Organism: Halomonas heilongjiangensis. Proteins placed by automatic annotation (unreviewed entries).

Member: 3-hydroxyisobutyrate dehydrogenase (EC 1.1.1.31). Genes: mmsB (C1H66_12565, A0A2N7TLP4)
  3-hydroxy-2-methylpropanoate + NAD(+) = 2-methyl-3-oxopropanoate + NADH + H(+) [RHEA:17681]

Pathway: L-valine degradation (amino-acid degradation) in Halomonas heilongjiangensis.
